Cholesterol biosynthesis III (via desmosterol)

Organism: Triticum turgidum
Source: Plant Reactome R-TTU-1119439; GO: obsolete cholesterol biosynthetic process via desmosterol (GO:0033489)

Inferred computationally, by protein orthology, from the curated rice pathway; names of forms and residue numbers follow that pathway's proteins.

Parent pathway: Fatty acid and lipid metabolism

Steps, following the curated links (steps without a link are placed after those that make their inputs):

Step 1: 4,4-dimethyl-5alpha-cholesta-8,24-dien-3-beta-ol+NAD(P)H+O2->4alpha-hydroxymethyl-4beta-methyl-5alpha-cholesta-8,24-dien-3beta-ol+NAD(P)++H2O
Reaction: 4,4-dimethyl-5alpha-cholesta-8,24-dien-3-beta-ol + NAD(P)H + O2 → 4alpha-hydroxymethyl-4beta-methyl-5alpha-cholesta-8,24-dien-3beta-ol + NAD(P)+ + H2O
Takes place in: cytosol
Where:
  NAD(P)H = any of NADH, NADPH
  NAD(P)+ = any of NAD+, NADP+
Next: step 2

Step 2: 4alpha-hydroxymethyl-4beta-methyl-5alpha-cholesta-8,24-dien-3beta-ol+NAD(P)H+O2->4alpha-formyl-4beta-methyl-5alpha-cholesta-8,24-dien-3beta-ol+NAD(P)++H2O
Reaction: 4alpha-hydroxymethyl-4beta-methyl-5alpha-cholesta-8,24-dien-3beta-ol + O2 + NAD(P)H → 4alpha-formyl-4beta-methyl-5alpha-cholesta-8,24-dien-3beta-ol + NAD(P)+ + 2 H2O
Takes place in: cytosol
Next: step 3

Step 3: 4alpha-formyl-4beta-methyl-5alpha-cholesta-8,24-dien-3beta-ol+NAD(P)H+O2->4alpha-carboxy-4beta-methyl-5alpha-cholesta-8,24-dien-3beta-ol+NAD(P)++H2O
Reaction: 4alpha-formyl-4beta-methyl-5alpha-cholesta-8,24-dien-3beta-ol + NAD(P)H + O2 → 4alpha-carboxy-4beta-methyl-5alpha-cholesta-8,24-dien-3beta-ol + NAD(P)+ + H2O
Takes place in: cytosol
Catalyst: Homologues of fatty acid hydroxylase (LOC_OS11G48020.1), C-4 methylsterol oxidase activity (EC 1.14.18.9)
Where:
  Homologues of fatty acid hydroxylase (LOC_OS11G48020.1) = any of TRITD4Av1G141470, TRITD4Bv1G060870

Step 4: 4-alpha-methyl zymosterol+NAD(P)H+O2->4alpha-hydroxymethyl-5alpha-cholesta-8,24-dien-3beta-ol+NAD(P)++H2O
Reaction: 4-alpha-methyl zymosterol + NAD(P)H + O2 → 4alpha-hydroxymethyl-5alpha-cholesta-8,24-dien-3beta-ol + NAD(P)+ + H2O
Takes place in: cytosol
Next: step 5

Step 5: 4alpha-hydroxymethyl-5alpha-cholesta-8,24-dien-3beta-ol+NAD(P)H+O2->4alpha-formyl-5alpha-cholesta-8,24-dien-3beta-ol+NAD(P)++H2O
Reaction: 4alpha-hydroxymethyl-5alpha-cholesta-8,24-dien-3beta-ol + NAD(P)H + O2 → 4alpha-formyl-5alpha-cholesta-8,24-dien-3beta-ol + NAD(P)+ + 2 H2O
Takes place in: cytosol
Next: step 6

Step 6: 4alpha-formyl-5alpha-cholesta-8,24-dien-3beta-ol+NAD(P)H+O2->4alpha-carboxy-5alpha-cholesta-8,24-dien-3beta-ol+NAD(P)++H2O
Reaction: 4alpha-formyl-5alpha-cholesta-8,24-dien-3beta-ol + NAD(P)H + O2 → 4alpha-carboxy-5alpha-cholesta-8,24-dien-3beta-ol + NAD(P)+ + H2O
Takes place in: cytosol

Step 7: Farnesyl-diphosphate farnesyltransferase
Reaction: FAPP → PPi + PSQPP
Takes place in: cytosol
Catalyst: Homologues of squalene synthetase (LOC_OS03G59040.1), obsolete farnesyl-diphosphate farnesyltransferase activity (EC 2.5.1.21)
Where:
  FAPP = 2-trans,6-trans-farnesyl diphosphate(3-)
  PSQPP = presqualene diphosphate
  Homologues of squalene synthetase (LOC_OS03G59040.1) = any of TRITD5Bv1G224050, TRITD5Av1G224400
Next: step 8

Step 8: presqualene diphosphate+NAD(P)H->squalene+NAD(P)++diphosphate
Reaction: PSQPP + NAD(P)H → SQNE + NAD(P)+ + PPi
Takes place in: cytosol
Catalyst: Homologues of squalene synthetase (LOC_OS03G59040.1), obsolete farnesyl-diphosphate farnesyltransferase activity (EC 2.5.1.21)
Where:
  SQNE = squalene

Step 9: zymosterol->5alpha-cholesta-7,24-dien-3beta-ol
Reaction: ZSOL → 5alpha-cholesta-7,24-dien-3beta-ol
Takes place in: cytosol
Catalyst: Homologues of 3-beta-hydroxysteroid-Delta-isomerase (LOC_OS01G01369.1), cholestenol delta-isomerase activity (EC 5.3.3.5)
Where:
  ZSOL = zymosterol
  Homologues of 3-beta-hydroxysteroid-Delta-isomerase (LOC_OS01G01369.1) = any of TRITD3Bv1G026510, TRITD3Av1G022680

Participating genes (6): TRITD3Av1G022680, TRITD3Bv1G026510, TRITD4Av1G141470, TRITD4Bv1G060870, TRITD5Av1G224400, TRITD5Bv1G224050